eciYali (ecModels, model): Fructose and mannose metabolism
Organism: Yarrowia lipolytica CLIB122
30 reactions and 15 genes.

1. D-sorbitol dehydrogenase (D-fructose producing) (No1)
   D-glucitol + NAD + 1.7253e-06 prot_Q6C648 -> D-fructose + H+ + NADH  (cytoplasm)
   Genes: YALI0E12463g

2. hexokinase (D-fructose:ATP) (No1)
   ATP + D-fructose + 4.4587e-06 prot_F2Z672 -> ADP + D-fructose 6-phosphate + H+  (cytoplasm)
   Genes: YALI0B22308g

3. 6-phosphofructo-2-kinase (No1)
   ATP + D-fructose 6-phosphate + 0.0019841 prot_Q6C045 -> ADP + beta-D-fructose 2,6-bisphosphate + H+  (cytoplasm)
   Genes: YALI0F27885g

4. fructose-2,6-bisphosphate 2-phosphatase (No1)
   beta-D-fructose 2,6-bisphosphate + H2O + 0.00062143 prot_Q6C5J2 -> D-fructose 6-phosphate + phosphate  (cytoplasm)
   Genes: YALI0E17633g

5. phosphofructokinase (No1)
   ATP + D-fructose 6-phosphate + 7.78089e-07 prot_P59680 -> ADP + D-fructose 1,6-bisphosphate + H+  (cytoplasm)
   Genes: YALI0D16357g

6. fructose-bisphosphatase (No1)
   D-fructose 1,6-bisphosphate + H2O + 5.6689e-05 prot_Q6CGV1 -> D-fructose 6-phosphate + phosphate  (cytoplasm)
   Genes: YALI0A15972g

7. mannose-6-phosphate isomerase (reversible) (No1)
   D-fructose 6-phosphate + 1.9701e-06 prot_Q6CE59 -> D-mannose 6-phosphate  (cytoplasm)
   Genes: YALI0B18348g

8. mannose-6-phosphate isomerase (No1)
   D-mannose 6-phosphate + 1.3889e-05 prot_Q6CE59 -> D-fructose 6-phosphate  (cytoplasm)
   Genes: YALI0B18348g

9. phosphomannomutase (reversible) (No1)
   D-mannose 6-phosphate + 2.775e-05 prot_Q6C985 -> D-mannose 1-phosphate  (cytoplasm)
   Genes: YALI0D13112g

10. mannose-1-phosphate guanylyltransferase (No1)
   D-mannose 1-phosphate + GTP + H+ + 1.418e-06 prot_Q6CCU3 -> diphosphate + GDP-alpha-D-mannose  (cytoplasm)
   Genes: YALI0C06490g

11. phosphomannomutase (No1)
   D-mannose 1-phosphate + 6.3131e-05 prot_Q6C985 -> D-mannose 6-phosphate  (cytoplasm)
   Genes: YALI0D13112g

12. fructose-bisphosphate aldolase (No1)
   D-fructose 1,6-bisphosphate + 6.0386e-06 prot_Q6C4K5 -> dihydroxyacetone phosphate + glyceraldehyde 3-phosphate  (cytoplasm)
   Genes: YALI0E26004g

13. triose-phosphate isomerase (No1)
   dihydroxyacetone phosphate + 5.5556e-07 prot_Q6C2T9 -> glyceraldehyde 3-phosphate  (cytoplasm)
   Genes: YALI0F05214g

14. fructose-bisphosphate aldolase (reversible) (No1)
   dihydroxyacetone phosphate + glyceraldehyde 3-phosphate + 0.13889 prot_Q6C4K5 -> D-fructose 1,6-bisphosphate  (cytoplasm)
   Genes: YALI0E26004g

15. triose-phosphate isomerase (reversible) (No1)
   glyceraldehyde 3-phosphate + 1.6633e-08 prot_Q6C2T9 -> dihydroxyacetone phosphate  (cytoplasm)
   Genes: YALI0F05214g

16. D-fructose 1-phosphate D-glyceraldehyde-3-phosphate-lyase (reversible) (No1)
   D-glyceraldehyde + dihydroxyacetone phosphate + 0.13889 prot_Q6C4K5 -> D-fructose 1-phosphate  (cytoplasm)
   Genes: YALI0E26004g

17. D-fructose 1-phosphate D-glyceraldehyde-3-phosphate-lyase (No1)
   D-fructose 1-phosphate + 4.5687e-05 prot_Q6C4K5 -> D-glyceraldehyde + dihydroxyacetone phosphate  (cytoplasm)
   Genes: YALI0E26004g

18. sedoheptulose 1,7-bisphosphate D-glyceraldehyde-3-phosphate-lyase (reversible) (No1)
   D-erythrose 4-phosphate + dihydroxyacetone phosphate + 0.13889 prot_Q6C4K5 -> sedoheptulose 1,7-bisphosphate  (cytoplasm)
   Genes: YALI0E26004g

19. sedoheptulose 1,7-bisphosphate D-glyceraldehyde-3-phosphate-lyase (No1)
   sedoheptulose 1,7-bisphosphate + 0.092593 prot_Q6C4K5 -> D-erythrose 4-phosphate + dihydroxyacetone phosphate  (cytoplasm)
   Genes: YALI0E26004g

20. mannitol dehydrogenase (reversible) (No1)
   D-fructose + H+ + NADPH + 3.7261e-07 prot_Q6CEE9 -> NADP(+) + D-mannitol  (cytoplasm)
   Genes: YALI0B16192g

21. mannitol dehydrogenase (No1)
   NADP(+) + D-mannitol + 3.7261e-07 prot_Q6CEE9 -> D-fructose + H+ + NADPH  (cytoplasm)
   Genes: YALI0B16192g

22. dihydroxyacetone kinase (arm)
   ATP + glycerone -> pmet_y000354  (cytoplasm)
   Genes: YALI0E20691g or YALI0F09273g

23. dihydroxyacetone kinase (No1)
   pmet_y000354 + 1.1564e-05 prot_Q6C564 -> ADP + dihydroxyacetone phosphate + H+  (cytoplasm)
   Genes: YALI0E20691g

24. dihydroxyacetone kinase (No2)
   pmet_y000354 + 1.1564e-05 prot_Q6C2B3 -> ADP + dihydroxyacetone phosphate + H+  (cytoplasm)
   Genes: YALI0F09273g

25. hexokinase (D-glucose:ATP) (arm)
   ATP + D-glucose -> pmet_y000534  (cytoplasm)
   Genes: YALI0B22308g or YALI0E15488g

26. hexokinase (D-glucose:ATP) (No1)
   0.00016633 prot_F2Z672 + pmet_y000534 -> ADP + D-glucose 6-phosphate + H+  (cytoplasm)
   Genes: YALI0B22308g

27. hexokinase (D-glucose:ATP) (No2)
   pmet_y000534 + 2.31481e-06 prot_Q6C5S9 -> ADP + D-glucose 6-phosphate + H+  (cytoplasm)
   Genes: YALI0E15488g

28. hexokinase (D-mannose:ATP) (No1)
   ATP + D-mannose + 4.4587e-06 prot_F2Z672 -> ADP + D-mannose 6-phosphate + H+  (cytoplasm)
   Genes: YALI0B22308g

29. L-sorbitol dehydrogenase (L-sorbose-producing) (No1)
   L-glucitol + NAD + 1.7253e-06 prot_Q6C648 -> H+ + L-sorbose + NADH  (cytoplasm)
   Genes: YALI0E12463g

30. phosphofructokinase (s7p) (No1)
   ATP + sedoheptulose 7-phosphate + 7.78089e-07 prot_P59680 -> ADP + H+ + sedoheptulose 1,7-bisphosphate  (cytoplasm)
   Genes: YALI0D16357g

Genes: YALI0F27885g, YALI0E26004g, YALI0E12463g, YALI0E20691g, YALI0F09273g, YALI0E17633g, YALI0A15972g, YALI0B22308g, YALI0E15488g, YALI0C06490g, YALI0B18348g, YALI0D16357g, YALI0D13112g, YALI0F05214g, YALI0B16192g